Pathway: Folate transport and metabolism - Desulfovibrio mangrovi
KEGG pathway psyf04981
Organism: Desulfovibrio mangrovi (Prokaryotes > Bacteria > Thermodesulfobacteriota > Desulfovibrio)
Genes are placed on KEGG's reference pathway by orthology. The organism may not use every step.
Only part of this genome's gene assignments is listed here.
Class: Organismal Systems > Digestive system

## Genes
* N1030_05745: homocysteine S-methyltransferase family protein [K00548; EC 2.1.1.13]
* N1030_01955: serine hydroxymethyltransferase [K00600; EC 2.1.2.1]
* N1030_12560: 5-formyltetrahydrofolate cyclo-ligase [K01934; EC 6.3.3.2]
